A KEGG organism pathway
Organism: Geobacillus thermoleovorans KCTC 3570 (Prokaryotes > Bacteria > Bacilli > Geobacillus)
Genes are placed on KEGG's reference pathway by orthology. The organism may not use every step.

Reaction sequence 1
Step 1: L-Glutamate => N-Acetyl-L-glutamate. Acetyl-CoA + L-Glutamate <=> CoA + N-Acetyl-L-glutamate (R00259, EC 2.3.1.1). Catalysed by amino-acid N-acetyltransferase: GT3570_16100; glutamate N-acetyltransferase / amino-acid N-acetyltransferase: GT3570_03865.
Step 2: N-Acetyl-L-glutamate => N-Acetyl-L-glutamate 5-phosphate. ATP + N-Acetyl-L-glutamate <=> ADP + N-Acetyl-L-glutamate 5-phosphate (R02649, EC 2.7.2.8). Catalysed by acetylglutamate kinase: GT3570_03870.
Step 3: N-Acetyl-L-glutamate 5-phosphate => N-Acetyl-L-glutamate 5-semialdehyde. N-Acetyl-L-glutamate 5-semialdehyde + Orthophosphate + NADP+ <=> N-Acetyl-L-glutamate 5-phosphate + NADPH + H+ (R03443, EC 1.2.1.38). Catalysed by N-acetyl-gamma-glutamyl-phosphate reductase: GT3570_03860.
Step 4: N-Acetyl-L-glutamate 5-semialdehyde => N-Acetylornithine. N-Acetylornithine + 2-Oxoglutarate <=> N-Acetyl-L-glutamate 5-semialdehyde + L-Glutamate (R02283, EC 2.6.1.11). Catalysed by acetylornithine/N-succinyldiaminopimelate aminotransferase: GT3570_03875.
Step 5: N-Acetylornithine <=> L-Ornithine. N-Acetylornithine + L-Glutamate <=> L-Ornithine + N-Acetyl-L-glutamate (R02282, EC 2.3.1.35). Catalysed by glutamate N-acetyltransferase / amino-acid N-acetyltransferase: GT3570_03865.

Reaction sequence 2
Step 1: Carbamoyl phosphate + L-Ornithine => L-Citrulline. Carbamoyl phosphate + L-Ornithine <=> Orthophosphate + L-Citrulline (R01398, EC 2.1.3.3). Catalysed by ornithine carbamoyltransferase: GT3570_03890.
Step 2: L-Citrulline + L-Aspartate => N-(L-Arginino)succinate. ATP + L-Citrulline + L-Aspartate <=> AMP + Diphosphate + N-(L-Arginino)succinate (R01954, EC 6.3.4.5). Catalysed by argininosuccinate synthase: GT3570_13515.
Step 3: N-(L-Arginino)succinate => L-Arginine + Fumarate. N-(L-Arginino)succinate <=> Fumarate + L-Arginine (R01086, EC 4.3.2.1). Catalysed by argininosuccinate lyase: GT3570_13510.

Reaction sequence 3 (genes listed for only part of it)
Step 1: Ammonia => L-Glutamine. ATP + L-Glutamate + Ammonia <=> ADP + Orthophosphate + L-Glutamine (R00253, EC 6.3.1.2). Catalysed by glutamine synthetase: GT3570_06290, GT3570_07880.
Step 2: L-Glutamine => Carbamoyl phosphate. 2 ATP + L-Glutamine + HCO3- + H2O <=> 2 ADP + Orthophosphate + L-Glutamate + Carbamoyl phosphate (R00575, EC 6.3.5.5). Catalysed by carbamoyl-phosphate synthase large subunit: GT3570_03885, GT3570_05415, GT3570_15245; carbamoyl-phosphate synthase small subunit: GT3570_03880, GT3570_05410.
Step 3: Carbamoyl phosphate => L-Citrulline. Reaction R01398 (GT3570_03890), as in step 1 of reaction sequence 2.
Step 4: L-Citrulline => N-(L-Arginino)succinate. Reaction R01954 (GT3570_13515), as in step 2 of reaction sequence 2.
Step 5: N-(L-Arginino)succinate => L-Arginine. Reaction R01086 (GT3570_13510), as in step 3 of reaction sequence 2.
Step 6: L-Arginine => CO2 + Ammonia. Reaction R13308. No gene is listed for this step.

Further reactions
* L-Arginine => L-Ornithine + Urea. L-Arginine + H2O <=> L-Ornithine + Urea (R00551, EC 3.5.3.1). Catalysed by arginase: GT3570_00855.
* L-Glutamate <=> Ammonia. L-Glutamate + NAD+ + H2O <=> 2-Oxoglutarate + Ammonia + NADH + H+ (R00243, EC 1.4.1.2). Catalysed by glutamate dehydrogenase: GT3570_00965, GT3570_10650.
* L-Arginine <=> L-Citrulline. 2 L-Arginine + 3 Reduced flavodoxin + 4 Oxygen <=> 2 L-Citrulline + 2 Nitric oxide + 3 Oxidized flavodoxin + 4 H2O (R11711, EC 1.14.14.47). Catalysed by nitric-oxide synthase, bacterial: GT3570_08055.
* L-Glutamine => Ammonia. L-Glutamine + H2O <=> L-Glutamate + Ammonia (R00256, EC 3.5.1.2, 6.3.5.5). Catalysed by glutaminase: GT3570_10085; carbamoyl-phosphate synthase large subunit: GT3570_03885, GT3570_05415, GT3570_15245; carbamoyl-phosphate synthase small subunit: GT3570_03880, GT3570_05410; phosphoribosylformylglycinamidine synthase subunit PurQ / glutaminase: GT3570_01435.
* Urea => Ammonia + HCO3-. Urea + 2 H2O <=> HCO3- + 2 Ammonia (R13420, EC 3.5.1.5). Catalysed by urease subunit alpha: ureC (GT3570_09145); urease subunit beta: GT3570_09150; urease subunit gamma: GT3570_09155.
* 2-Oxoglutarate => L-Glutamate. L-Aspartate + 2-Oxoglutarate <=> Oxaloacetate + L-Glutamate (R00355, EC 2.6.1.1). Catalysed by aspartate aminotransferase: GT3570_10330.

This pathway is Arginine biosynthesis - Geobacillus thermoleovorans KCTC 3570.
KEGG pathway gtk00220
Class: Metabolism > Amino acid metabolism

Modules complete in this genome
* Ornithine biosynthesis, glutamate => ornithine (M00028)
* Arginine biosynthesis, ornithine => arginine (M00844)
